Organism: Ligilactobacillus agilis DSM 20509. Proteins placed by automatic annotation (unreviewed entries).

Member: tRNA-guanosine(34) preQ1 transglycosylase (EC 2.4.2.29). Genes: tgt (FC14_GL000431, A0A0R2A928)
  7-aminomethyl-7-carbaguanine + guanosine(34) in tRNA = 7-aminomethyl-7-carbaguanosine(34) in tRNA + guanine [RHEA:24104]
Member: S-adenosylmethionine:tRNA ribosyltransferase-isomerase (EC 2.4.99.17). Genes: queA (FC14_GL000430, A0A0R2AKS7)
  7-aminomethyl-7-carbaguanosine(34) in tRNA + S-adenosyl-L-methionine = epoxyqueuosine(34) in tRNA + adenine + L-methionine + 2 H(+) [RHEA:32155]
Member: epoxyqueuosine reductase (EC 1.17.99.6). Genes: queH (FC14_GL000039, A0A0R2AA43)
  epoxyqueuosine(34) in tRNA + AH2 = queuosine(34) in tRNA + A + H2O [RHEA:32159]

Pathway: tRNA-queuosine biosynthesis (trna modification) in Ligilactobacillus agilis DSM 20509.
